Organism: Micromonospora wenchangensis. Proteins placed by automatic annotation (unreviewed entries).

Member: 6-carboxytetrahydropterin synthase (EC 4.1.2.50). Genes: B5D80_17825 (A0A246RK05), B5D80_13170 (A0A246RMV2)
  7,8-dihydroneopterin 3'-triphosphate + H2O = 6-carboxy-5,6,7,8-tetrahydropterin + triphosphate + acetaldehyde + 2 H(+) [RHEA:27966]
Member: 7-cyano-7-deazaguanine synthase (EC 6.3.4.20). Genes: queC (B5D80_17830, A0A246RK54)
  7-carboxy-7-carbaguanine + NH4(+) + 2 ATP = 7-cyano-7-carbaguanine + 2 AMP + 2 diphosphate + 2 H(+) [RHEA:27982]

Pathway: 7-cyano-7-deazaguanine biosynthesis (purine metabolism) in Micromonospora wenchangensis.
